# Solute transport > carrier-mediated transport > APC superfamily > APC family > cationic amino acid transporter (CAT)

Organism: Carica papaya
Source: MapMan bin assignment (PLAZA 5.0)

Genes assigned to this bin (8):
Cpa.g.sc101.25, Cpa.g.sc161.30, Cpa.g.sc161.32, Cpa.g.sc17.79, Cpa.g.sc17.90, Cpa.g.sc30.98, Cpa.g.sc575.2, Cpa.g.sc77.88

Identifier: 24.2.3.5.2
Parent bin: Solute transport > carrier-mediated transport > APC superfamily > APC family
